Organism: Nannocystis poenicansa FL3, genome GCF_026965555.1 (Myxococcota); 1 of 1 orthologous groups of one pathway present.

- Eda, 2-keto-3-deoxy-6-phosphogluconate aldolase (COG0800; EC 4.1.2.14): O0S08_RS47340 (WP_269036156.1, 213 aa)
  2-dehydro-3-deoxy-6-phospho-D-gluconate = D-glyceraldehyde 3-phosphate + pyruvate

Pathway or system: Entner-Doudoroff pathway.
